Galactose metabolism in Cruoricaptor ignavus

Class: Carbohydrate metabolism. Proteins placed by automatic annotation (unreviewed entries).

Member: UDP-glucose 4-epimerase (EC 5.1.3.2). Genes: SAMN05443429_102223 (A0A1M6C4H8)
  UDP-alpha-D-glucose = UDP-alpha-D-galactose [RHEA:22168]
